# Fatty acid biosynthesis - Halorussus limi
KEGG pathway halx00061
Organism: Halorussus limi (Prokaryotes > Archaea > Methanobacteriota > Halorussus)
Derived from the reference map by orthology, which does not show that the pathway is active here.
Class: Metabolism > Lipid metabolism

Reactions
- Acetoacetyl-[acp] <=> (3R)-3-Hydroxybutanoyl-[acyl-carrier protein]. (3R)-3-Hydroxybutanoyl-[acyl-carrier protein] + NADP+ <=> Acetoacetyl-[acp] + NADPH + H+ (R04533, EC 1.1.1.100). Catalysed by 3-oxoacyl-[acyl-carrier protein] reductase: M0R89_07245, M0R89_17190.
- 3-Oxohexanoyl-[acp] <=> (3R)-3-Hydroxyhexanoyl-[acyl-carrier protein]. (3R)-3-Hydroxyhexanoyl-[acyl-carrier protein] + NADP+ <=> 3-Oxohexanoyl-[acp] + NADPH + H+ (R04953, EC 1.1.1.100). Catalysed by 3-oxoacyl-[acyl-carrier protein] reductase: M0R89_07245, M0R89_17190.
- 3-Oxooctanoyl-[acp] <=> (3R)-3-Hydroxyoctanoyl-[acyl-carrier protein]. (3R)-3-Hydroxyoctanoyl-[acyl-carrier protein] + NADP+ <=> 3-Oxooctanoyl-[acp] + NADPH + H+ (R04536, EC 1.1.1.100). Catalysed by 3-oxoacyl-[acyl-carrier protein] reductase: M0R89_07245, M0R89_17190.
- 3-Oxodecanoyl-[acp] <=> (3R)-3-Hydroxydecanoyl-[acyl-carrier protein]. (3R)-3-Hydroxydecanoyl-[acyl-carrier protein] + NADP+ <=> 3-Oxodecanoyl-[acp] + NADPH (R04534, EC 1.1.1.100). Catalysed by 3-oxoacyl-[acyl-carrier protein] reductase: M0R89_07245, M0R89_17190.
- 3-Oxododecanoyl-[acp] <=> (3R)-3-Hydroxydodecanoyl-[acyl-carrier protein]. (3R)-3-Hydroxydodecanoyl-[acyl-carrier protein] + NADP+ <=> 3-Oxododecanoyl-[acp] + NADPH + H+ (R04964, EC 1.1.1.100). Catalysed by 3-oxoacyl-[acyl-carrier protein] reductase: M0R89_07245, M0R89_17190.
- 3-Oxotetradecanoyl-[acp] <=> (3R)-3-Hydroxytetradecanoyl-[acyl-carrier protein]. (3R)-3-Hydroxytetradecanoyl-[acyl-carrier protein] + NADP+ <=> 3-Oxotetradecanoyl-[acp] + NADPH + H+ (R04566, EC 1.1.1.100). Catalysed by 3-oxoacyl-[acyl-carrier protein] reductase: M0R89_07245, M0R89_17190.
- 3-Oxohexadecanoyl-[acp] <=> (3R)-3-Hydroxypalmitoyl-[acyl-carrier protein]. (3R)-3-Hydroxypalmitoyl-[acyl-carrier protein] + NADP+ <=> 3-Oxohexadecanoyl-[acp] + NADPH + H+ (R04543, EC 1.1.1.100). Catalysed by 3-oxoacyl-[acyl-carrier protein] reductase: M0R89_07245, M0R89_17190.
- Acetyl-CoA <=> Malonyl-CoA. ATP + Acetyl-CoA + HCO3- <=> ADP + Orthophosphate + Malonyl-CoA (R00742, EC 6.4.1.2). Catalysed by acetyl-CoA/propionyl-CoA/long-chain acyl-CoA carboxylase, biotin carboxylase, biotin carboxyl carrier protein: M0R89_00760.
- Hexadecanoic acid => Palmitoyl-CoA. ATP + Hexadecanoic acid + CoA <=> AMP + Palmitoyl-CoA + Diphosphate (R01280, EC 6.2.1.3). Catalysed by long-chain-fatty-acid---CoA ligase: M0R89_04945, M0R89_09990, M0R89_10065.
- 3-Oxoacyl-[acyl-carrier protein] <=> (3R)-3-Hydroxyacyl-[acyl-carrier protein]. (3R)-3-Hydroxyacyl-[acyl-carrier protein] + NADP+ <=> 3-Oxoacyl-[acyl-carrier protein] + NADPH + H+ (R02767, EC 1.1.1.100). Catalysed by 3-oxoacyl-[acyl-carrier protein] reductase: M0R89_07245, M0R89_17190.
- 3-Oxostearoyl-[acp] <=> (3R)-3-Hydroxyoctadecanoyl-[acyl-carrier protein]. 3-Oxostearoyl-[acp] + NADPH + H+ <=> (3R)-3-Hydroxyoctadecanoyl-[acyl-carrier protein] + NADP+ (R07763, EC 1.1.1.100). Catalysed by 3-oxoacyl-[acyl-carrier protein] reductase: M0R89_07245, M0R89_17190.
- Long-chain fatty acid => Long-chain acyl-CoA. ATP + Long-chain fatty acid + CoA <=> AMP + Diphosphate + Long-chain acyl-CoA (R00390, EC 6.2.1.3). Catalysed by long-chain-fatty-acid---CoA ligase: M0R89_04945, M0R89_09990, M0R89_10065.

Modules complete in this genome
- beta-Oxidation, acyl-CoA synthesis (M00086)
